Organism: Canis lupus familiaris

Ligands in cell-cell communication lists:
- DKK1: listed by ConnectomeDB2025; inferred from the human pair; PMID 27322059
- DKK3: listed by ConnectomeDB2025; inferred from the human pair; PMID 39571512
- FZD8: listed by ConnectomeDB2025; inferred from the human pair; PMID 28893174

Receptor: CKAP4